One subsystem of KBase model GCF_000011745.1, a genome-scale metabolic model of Candidatus Blochmanniella pennsylvanica str. BPEN: 3 reactions and 1 gene.
The model file names no subsystems; reactions are grouped by the subsystem or pathway that their identifiers have in BiGG, VMH, KEGG or MetaCyc, so a group may be only a fragment of its pathway.

1. L-Isoleucine:2-oxoglutarate aminotransferase, EC 2.6.1.42
   2-Oxoglutarate + L-Isoleucine <=> L-Glutamate + 3MOP  (cytosol)
   Genes: BPEN_RS03020
   KEGG R02199

2. L-Valine:2-oxoglutarate aminotransferase, EC 2.6.1.42, 2.6.1.6
   2-Oxoglutarate + L-Valine <=> L-Glutamate + 3-Methyl-2-oxobutanoate  (cytosol)
   Genes: BPEN_RS03020
   KEGG R01214

3. L-Leucine:2-oxoglutarate aminotransferase, EC 2.6.1.42, 2.6.1.6, 2.6.1.67
   2-Oxoglutarate + L-Leucine <=> L-Glutamate + 4MOP  (cytosol)
   Genes: BPEN_RS03020
   KEGG R01090

Subsystem: Valine, leucine and isoleucine degradation